Organism: Brevundimonas bullata. Proteins placed by automatic annotation (unreviewed entries).

Sub-pathway: N-formimidoyl-L-glutamate from L-histidine
Step 1 of 3: histidine ammonia-lyase (EC 4.3.1.3). Genes: hutH (HNP32_000997, A0A7W7IMU5)
  L-histidine = trans-urocanate + NH4(+) [RHEA:21232]
Step 2 of 3: urocanate hydratase (EC 4.2.1.49). Genes: hutU (HNP32_000998, A0A7W7IMW4)
  4-imidazolone-5-propanoate = trans-urocanate + H2O [RHEA:13101]
Step 3 of 3: imidazolonepropionase (EC 3.5.2.7). Genes: hutI (HNP32_001001, A0A7W7IN90)
  4-imidazolone-5-propanoate + H2O = N-formimidoyl-L-glutamate [RHEA:23660]

Pathway: L-histidine degradation into L-glutamate (amino-acid degradation) in Brevundimonas bullata.
